Carbon fixation pathways in prokaryotes - Leuconostoc garlicum
KEGG pathway lgc00720
Organism: Leuconostoc garlicum (Prokaryotes > Bacteria > Bacilli > Leuconostoc)
Derived from the reference map by orthology, which does not show that the pathway is active here.
Class: Metabolism > Energy metabolism

[Phosphate acetyltransferase-acetate kinase pathway, acetyl-CoA => acetate (module M00579, complete in this genome)]
1. Acetyl-CoA <=> Acetyl phosphate. Acetyl-CoA + Orthophosphate <=> CoA + Acetyl phosphate (R00230, EC 2.3.1.8). Catalysed by phosphate acetyltransferase: A9176_05175.
2. Acetyl phosphate <=> Acetate. ATP + Acetate <=> ADP + Acetyl phosphate (R00315, EC 2.7.2.1). Catalysed by acetate kinase: A9176_01265, A9176_06215.

[Further reactions]
- Acetyl-CoA => Malonyl-CoA. ATP + Acetyl-CoA + HCO3- <=> ADP + Orthophosphate + Malonyl-CoA (R00742, EC 6.4.1.2). Catalysed by acetyl-CoA carboxylase, biotin carboxylase subunit: A9176_01085, A9176_06720; acetyl-CoA carboxylase carboxyl transferase subunit alpha: A9176_01075; acetyl-CoA carboxylase carboxyl transferase subunit beta: A9176_01080; acetyl-CoA carboxylase biotin carboxyl carrier protein: A9176_01095, A9176_06715.
- Phosphoenolpyruvate => Oxaloacetate. Orthophosphate + Oxaloacetate <=> H2O + Phosphoenolpyruvate + CO2 (R00345, EC 4.1.1.31). Catalysed by phosphoenolpyruvate carboxylase: A9176_04230.
- Formate + Tetrahydrofolate => 10-Formyltetrahydrofolate. Tetrahydrofolate + Formate + ATP <=> ADP + Orthophosphate + 10-Formyltetrahydrofolate (R00943, EC 6.3.4.3). Catalysed by formate--tetrahydrofolate ligase: A9176_05515.
- 10-Formyltetrahydrofolate => 5,10-Methenyltetrahydrofolate. 5,10-Methenyltetrahydrofolate + H2O <=> 10-Formyltetrahydrofolate + H+ (R01655, EC 3.5.4.9). Catalysed by methylenetetrahydrofolate dehydrogenase (NADP+) / methenyltetrahydrofolate cyclohydrolase: A9176_04410.
- 5,10-Methenyltetrahydrofolate => 5,10-Methylenetetrahydrofolate. 5,10-Methylenetetrahydrofolate + NADP+ <=> 5,10-Methenyltetrahydrofolate + NADPH (R01220, EC 1.5.1.5). Catalysed by methylenetetrahydrofolate dehydrogenase (NADP+) / methenyltetrahydrofolate cyclohydrolase: A9176_04410.

[Modules complete in this genome]
- Phosphate acetyltransferase-acetate kinase pathway, acetyl-CoA => acetate (M00579)
